Pathway: beta-Alanine metabolism - Planococcus liqunii
KEGG pathway pliq00410
Organism: Planococcus liqunii (Prokaryotes > Bacteria > Bacilli > Planococcus)
Projected from a reference pathway through KEGG orthologs, so not all of it need apply to this organism.
Only part of this genome's gene assignments is listed here.
Class: Metabolism > Metabolism of other amino acids

Reactions:
  Propanoyl-CoA <=> Propenoyl-CoA. Electron-transferring flavoprotein + Propanoyl-CoA <=> Reduced electron-transferring flavoprotein + Propenoyl-CoA (R04432, EC 1.3.8.1). Catalysed by butyryl-CoA dehydrogenase: QWY22_15655.
  beta-Alanine => Pantothenate. ATP + (R)-Pantoate + beta-Alanine <=> AMP + Diphosphate + Pantothenate (R02473, EC 6.3.2.1). Catalysed by pantoate--beta-alanine ligase: panC (QWY22_11810).
  L-Aspartate => beta-Alanine. L-Aspartate <=> beta-Alanine + CO2 (R00489, EC 4.1.1.11). Catalysed by aspartate 1-decarboxylase: QWY22_11805.
  3-Ureidopropionate <=> beta-Alanine. 3-Ureidopropionate + H2O <=> beta-Alanine + CO2 + Ammonia (R00905, EC 3.5.1.6). Catalysed by beta-ureidopropionase / N-carbamoyl-L-amino-acid hydrolase: QWY22_14075.
  3-Aminopropanal => beta-Alanine. 3-Aminopropanal + NAD+ + H2O <=> beta-Alanine + NADH + H+ (R00904, EC 1.2.1.3). Catalysed by aldehyde dehydrogenase (NAD+): QWY22_03880, QWY22_13570.
  4-Aminobutyraldehyde => 4-Aminobutanoate. 4-Aminobutyraldehyde + NAD+ + H2O <=> 4-Aminobutanoate + NADH + H+ (R02549, EC 1.2.1.3). Catalysed by aldehyde dehydrogenase (NAD+): QWY22_03880, QWY22_13570.
